Phytohormone action > cytokinin > biosynthesis > zeatin-type-cytokinin synthase (CYP735A)
Manihot esculenta, MapMan bin assignment (MapMan store resource 540)

Identifier: 11.4.1.2
Parent bin: Phytohormone action > cytokinin > biosynthesis

Genes assigned to this bin (2):
- LOC110627424 (cytokinin hydroxylase)
- LOC110608521 (cytokinin hydroxylase)
